Clusters of the STRING functional association network
Organism: Streptomyces lincolnensis

Amino acid ABC transporter, permease protein, 3-TM domain, and ABC-type amino acid transporter activity: ANS67888.1, ANS67889.1, ANS67890.1, ANS68407.1, ANS68408.1, ANS68409.1, ANS68410.1
Bacterial periplasmic substrate-binding proteins, and ABC transporter membrane protein permease protein ArtM/GltK/GlnP/TcyL/YhdX-like: ANS63235.1, ANS63236.1, ANS63237.1, ANS64220.1, ANS64221.1
Mixed, incl. ABC transporter membrane protein permease protein ArtM/GltK/GlnP/TcyL/YhdX-like, and Solute-binding protein family 3, conserved site: ANS62520.1, ANS62521.1, ANS62522.1, ANS62523.1, ANS63636.1, ANS63637.1, ANS63638.1
ABC transporter membrane protein permease protein ArtM/GltK/GlnP/TcyL/YhdX-like, and Cyclophilin-like domain superfamily: ANS65469.1, ANS65470.1, ANS65471.1, ANS65472.1, ANS65473.1
Mixed, incl. Methionine transport, and Acetyltransferase (GNAT) domain: ANS63969.1, ANS63970.1, ANS63971.1, metN, ANS63973.1, ANS63974.1
Mixed, incl. Ectoine biosynthetic process, and Maleate isomerase activity: ANS63470.1, ANS63471.1, ANS63472.1, ANS64349.1, ANS64350.1, ANS64351.1, ANS64355.1, ectA, ANS64357.1, ectC, ANS64359.1, ANS65464.1, ANS65465.1, ANS65466.1, ANS65467.1, ANS68433.1
Ectoine biosynthetic process: ectA, ANS64357.1, ectC, ANS64359.1, ANS68433.1
Methylmalonyl-CoA mutase, and SIMIBI class G3E GTPase, ArgK/MeaB: icmF, ANS65020.1, ANS67392.1, ANS67476.1, ANS68011.1, ANS68013.1, ANS68032.1, ANS69095.1, ANS70312.1, ANS70313.1, ANS70314.1
Mixed, incl. Maleate isomerase activity, and NRAMP family: ANS63470.1, ANS63471.1, ANS63472.1, ANS65464.1, ANS65465.1, ANS65466.1, ANS65467.1
Methylmalonyl-CoA mutase: icmF, ANS69095.1, ANS70312.1, ANS70313.1, ANS70314.1
Mixed, incl. ABC-type glycine betaine transport system, substrate-binding domain, and Glycine betaine transport: ANS64042.1, ANS64043.1, hmgA, ANS65493.1, ANS65552.1, ANS65553.1, ANS65554.1, ANS65555.1, ANS65556.1, ANS65557.1, ANS65558.1, ANS65559.1, ANS65560.1, ANS65561.1, ANS65722.1, ANS65723.1, ANS65724.1, ANS65725.1, ANS66331.1, ANS67181.1, ANS67423.1, ANS67424.1, ANS67425.1, ANS67426.1, ANS67427.1, ANS67428.1, ANS68731.1, ANS68732.1, ANS68733.1, ANS68738.1, ANS70388.1, ANS70389.1, ANS70390.1, ANS70391.1, ANS70392.1, ANS70673.1
Mixed, incl. ABC-type glycine betaine transport system, substrate-binding domain, and Glycine betaine transport: ANS64042.1, ANS64043.1, ANS65557.1, ANS65558.1, ANS65559.1, ANS65560.1, ANS65722.1, ANS65723.1, ANS65724.1, ANS65725.1, ANS66331.1, ANS67423.1, ANS67424.1, ANS67425.1, ANS67426.1, ANS67427.1, ANS67428.1, ANS68731.1, ANS68732.1, ANS68733.1, ANS68738.1, ANS70388.1, ANS70389.1, ANS70390.1, ANS70391.1, ANS70392.1, ANS70673.1
Mixed, incl. ABC-type glycine betaine transport system, substrate-binding domain, and Glycine betaine transport: ANS65557.1, ANS65558.1, ANS65559.1, ANS65560.1, ANS65722.1, ANS65723.1, ANS65724.1, ANS65725.1, ANS66331.1, ANS68731.1, ANS68732.1, ANS68733.1, ANS68738.1, ANS70673.1
ABC-type glycine betaine transport system, substrate-binding domain, and Glycine betaine transport: ANS68731.1, ANS68732.1, ANS68733.1, ANS68738.1, ANS70673.1
ABC-type glycine betaine transport system, substrate-binding domain, and Glycine betaine transport ATP-binding subunit: ANS65557.1, ANS65558.1, ANS65559.1, ANS65560.1, ANS66331.1
Amine transmembrane transporter activity, and Glycine betaine transport ATP-binding subunit: ANS64042.1, ANS64043.1, ANS67426.1, ANS67427.1, ANS67428.1, ANS70388.1, ANS70389.1, ANS70390.1, ANS70391.1, ANS70392.1
Amine transmembrane transporter activity, and Glycine betaine transport ATP-binding subunit: ANS64042.1, ANS64043.1, ANS67426.1, ANS67427.1, ANS67428.1
Nitrile hydratase activity, and Helix_turn_helix ASNC type: ANS65552.1, ANS65553.1, ANS65554.1, ANS65556.1, ANS65561.1
Quorum sensing: ANS62532.1, ANS62533.1, ANS62534.1, ANS62535.1, ANS62894.1, ANS62895.1, ANS63250.1, ANS63251.1, ANS63252.1, ANS63253.1, ANS63254.1, ANS63255.1, ANS63366.1, ANS63367.1, ANS63368.1, ANS63369.1, ANS63370.1, ANS63746.1, ANS64094.1, ANS64095.1, ANS64450.1, ANS67450.1, ANS67717.1, ANS67718.1, ANS67719.1, ANS67720.1, ANS67721.1, ANS67723.1, ANS67724.1, ANS67725.1, ANS67726.1, ANS67727.1, ANS67729.1, ANS67779.1, ANS67780.1, ANS67781.1, ANS67782.1, ANS68131.1, ANS68132.1, ANS68133.1, ANS68134.1, ANS68135.1, ANS68172.1, ANS68173.1, ANS68174.1, ANS68175.1, ANS69069.1, ANS69070.1, ANS69071.1, ANS69072.1, ANS69831.1, ANS69832.1, ANS69833.1, ANS69834.1, ANS69835.1
Mixed, incl. Peptide transport, and Peptide/nickel binding protein, MppA-type: ANS62532.1, ANS62533.1, ANS62534.1, ANS62535.1, ANS62894.1, ANS62895.1, ANS63366.1, ANS63367.1, ANS63368.1, ANS63369.1, ANS63370.1, ANS67450.1, ANS67717.1, ANS67718.1, ANS67719.1, ANS67720.1, ANS67721.1, ANS67723.1, ANS67724.1, ANS67725.1, ANS67726.1, ANS67727.1, ANS67779.1, ANS67780.1, ANS67781.1, ANS67782.1, ANS68131.1, ANS68132.1, ANS68133.1, ANS68134.1, ANS68135.1, ANS68172.1, ANS68173.1, ANS68174.1, ANS68175.1, ANS69069.1, ANS69070.1, ANS69071.1, ANS69072.1, ANS69831.1, ANS69832.1, ANS69833.1, ANS69834.1, ANS69835.1
Mixed, incl. Peptide transport, and Peptide/nickel binding protein, MppA-type: ANS62532.1, ANS62533.1, ANS62534.1, ANS62535.1, ANS62894.1, ANS62895.1, ANS63366.1, ANS63367.1, ANS63368.1, ANS63369.1, ANS63370.1, ANS67450.1, ANS67717.1, ANS67718.1, ANS67719.1, ANS67720.1, ANS67721.1, ANS67779.1, ANS67780.1, ANS67781.1, ANS67782.1, ANS68131.1, ANS68132.1, ANS68133.1, ANS68134.1, ANS68135.1, ANS68172.1, ANS68173.1, ANS68174.1, ANS68175.1, ANS69069.1, ANS69070.1, ANS69071.1, ANS69072.1, ANS69831.1, ANS69832.1, ANS69833.1, ANS69834.1, ANS69835.1
Mixed, incl. beta-Lactam resistance, and Peptide/nickel binding protein, MppA-type: ANS62532.1, ANS62533.1, ANS62534.1, ANS62535.1, ANS62894.1, ANS62895.1, ANS67717.1, ANS67718.1, ANS67719.1, ANS67720.1, ANS67721.1, ANS68172.1, ANS68173.1, ANS68174.1, ANS68175.1, ANS69069.1, ANS69070.1, ANS69071.1, ANS69072.1, ANS69831.1, ANS69832.1, ANS69833.1, ANS69834.1, ANS69835.1
beta-Lactam resistance, and Peptide/nickel binding protein, MppA-type: ANS62532.1, ANS62533.1, ANS62534.1, ANS62535.1, ANS62894.1, ANS62895.1, ANS67717.1, ANS67718.1, ANS67719.1, ANS67720.1, ANS67721.1, ANS68172.1, ANS68173.1, ANS68174.1, ANS68175.1
beta-Lactam resistance: ANS67717.1, ANS67718.1, ANS67719.1, ANS67720.1, ANS67721.1
Peptide/nickel binding protein, MppA-type, and Peptide transport: ANS62894.1, ANS62895.1, ANS68172.1, ANS68173.1, ANS68174.1, ANS68175.1
Mixed, incl. Nickel cation transport, and ABC transporter type 1, GsiC-like, N-terminal domain: ANS69831.1, ANS69832.1, ANS69833.1, ANS69834.1, ANS69835.1
Mixed, incl. Oligopeptide/dipeptide ABC transporter, C-terminal, and Oligopeptide transport permease C-like, N-terminal domain: ANS63366.1, ANS63367.1, ANS63368.1, ANS63369.1, ANS63370.1, ANS67779.1, ANS67780.1, ANS67781.1, ANS67782.1, ANS68131.1, ANS68132.1, ANS68133.1, ANS68134.1, ANS68135.1
Oligopeptide transport permease C-like, N-terminal domain, and Oligopeptide/dipeptide ABC transporter, C-terminal: ANS63366.1, ANS63367.1, ANS63368.1, ANS63369.1, ANS63370.1
Oligopeptide/dipeptide transporter, C-terminal region, and Oligopeptide transport permease C-like, N-terminal domain: ANS68131.1, ANS68132.1, ANS68133.1, ANS68134.1, ANS68135.1
Oligopeptide transport permease C-like, N-terminal domain, and Oligopeptide/dipeptide ABC transporter, C-terminal: ANS67723.1, ANS67724.1, ANS67725.1, ANS67726.1, ANS67727.1
Oligopeptide/dipeptide transporter, C-terminal region, and N-terminal TM domain of oligopeptide transport permease C: ANS63251.1, ANS63252.1, ANS63253.1, ANS63254.1, ANS63255.1
Mixed, incl. beta-Alanine metabolism, and Naphthalene degradation: ANS62753.1, ANS63103.1, ANS63115.1, ANS63116.1, ANS63117.1, ANS63118.1, ANS63119.1, ANS63522.1, ANS63635.1, ANS64167.1, ANS64168.1, ANS64863.1, ANS64882.1, ANS65370.1, ANS65972.1, ANS66850.1, ANS66967.1, ANS66972.1, ANS67519.1, ANS67520.1, ANS67521.1, ANS67522.1, ANS67547.1, ANS68320.1, ANS68645.1, ANS68786.1, ANS69039.1, ANS69040.1, ANS69662.1, ANS70182.1, ANS70477.1
beta-Alanine metabolism, and Naphthalene degradation: ANS62753.1, ANS63103.1, ANS63522.1, ANS63635.1, ANS64167.1, ANS64168.1, ANS64863.1, ANS64882.1, ANS65370.1, ANS65972.1, ANS66850.1, ANS66967.1, ANS66972.1, ANS67519.1, ANS67520.1, ANS67521.1, ANS67522.1, ANS67547.1, ANS68320.1, ANS68645.1, ANS68786.1, ANS69039.1, ANS69040.1, ANS69662.1, ANS70182.1, ANS70477.1
Mixed, incl. Oligopeptide transport permease C-like, N-terminal domain, and ABC transporter type 1, GsiC-like, N-terminal domain: ANS68740.1, ANS68741.1, ANS68742.1, ANS68743.1, ANS68744.1
beta-Alanine metabolism, and Naphthalene degradation: ANS62753.1, ANS63103.1, ANS63522.1, ANS63635.1, ANS64167.1, ANS64168.1, ANS64863.1, ANS64882.1, ANS65370.1, ANS65972.1, ANS66850.1, ANS66967.1, ANS66972.1, ANS67547.1, ANS68320.1, ANS68645.1, ANS68786.1, ANS69039.1, ANS69040.1, ANS70182.1, ANS70477.1
Mixed, incl. ABC transporter type 1, GsiC-like, N-terminal domain, and Peptide/nickel binding protein, MppA-type: ANS68708.1, ANS68709.1, ANS68710.1, ANS68711.1, ANS68712.1
Mixed, incl. Acetyltransferase (GNAT) domain, and Peptide/nickel binding protein, MppA-type: ANS69257.1, ANS69258.1, ANS69259.1, ANS69260.1, ANS69261.1
Mixed, incl. Schiff base-forming aldolase, active site, and Protein-tyrosine phosphatase-like: ANS65132.1, ANS65133.1, ANS65134.1, ANS65135.1, ANS65136.1, ANS65137.1
beta-Alanine metabolism: ANS64882.1, ANS65370.1, ANS66850.1, ANS66972.1, ANS68320.1, ANS69039.1, ANS69040.1
Mixed, incl. Polyamine transport, and L-2-Haloacid dehalogenase: ANS62599.1, ANS63016.1, ANS63018.1, ANS63101.1, ANS63102.1, ANS63104.1, ANS63105.1, ANS63106.1, ANS63107.1, ANS63108.1, ANS63109.1, ANS63110.1, ANS63111.1, ANS63353.1, ANS63629.1, ANS63630.1, ANS63631.1, ANS63632.1, ANS63633.1, ANS63634.1, ANS63643.1, ANS63697.1, ANS63698.1, ANS63699.1, ANS63700.1, ANS63702.1, ANS63703.1, ANS63704.1, ANS63705.1, ANS65888.1, rlmN, ANS68289.1, ANS68290.1, fbpC, ANS68292.1, ANS68312.1, ANS68313.1, potA, ANS68315.1, ANS68316.1, ANS68317.1, ANS68318.1, ANS69318.1, ANS70467.1, ANS70468.1, ANS70469.1, ANS70470.1, ANS70471.1, ANS70472.1, ANS70473.1, ANS70474.1
